Histidine metabolism - Blautia massiliensis
KEGG pathway bmas00340
Organism: Blautia massiliensis (Prokaryotes > Bacteria > Clostridia > Blautia)
Genes are placed on KEGG's reference pathway by orthology. The organism may not use every step.
Class: Metabolism > Amino acid metabolism

Histidine biosynthesis, PRPP => histidine (module M00026, partly present)
Step 1: 5-Phospho-alpha-D-ribose 1-diphosphate <=> 1-(5-Phospho-D-ribosyl)-ATP. 1-(5-Phospho-D-ribosyl)-ATP + Diphosphate <=> ATP + 5-Phospho-alpha-D-ribose 1-diphosphate (R01071, EC 2.4.2.17). Catalysed by ATP phosphoribosyltransferase: hisG (LK422_08595).
Step 2: 1-(5-Phospho-D-ribosyl)-ATP => Phosphoribosyl-AMP. Reaction R04035. No gene is listed for this step.
Step 3: Phosphoribosyl-AMP => 5-(5-Phospho-D-ribosylaminoformimino)-1-(5-phosphoribosyl)-imidazole-4-carboxamide. Reaction R04037. No gene is listed for this step.
Step 4: 5-(5-Phospho-D-ribosylaminoformimino)-1-(5-phosphoribosyl)-imidazole-4-carboxamide => N-(5'-Phospho-D-1'-ribulosylformimino)-5-amino-1-(5''-phospho-D-ribosyl)-4-imidazolecarboxamide. Reaction R04640. No gene is listed for this step.
Step 5: N-(5'-Phospho-D-1'-ribulosylformimino)-5-amino-1-(5''-phospho-D-ribosyl)-4-imidazolecarboxamide => D-erythro-1-(Imidazol-4-yl)glycerol 3-phosphate. N-(5'-Phospho-D-1'-ribulosylformimino)-5-amino-1-(5''-phospho-D-ribosyl)-4-imidazolecarboxamide + L-Glutamine <=> D-erythro-1-(Imidazol-4-yl)glycerol 3-phosphate + 1-(5'-Phosphoribosyl)-5-amino-4-imidazolecarboxamide + L-Glutamate (R04558, EC 4.3.2.10). Catalysed by imidazole glycerol-phosphate synthase subunit HisF: hisF (LK422_12700); imidazole glycerol-phosphate synthase subunit HisH: hisH (LK422_12705).
Step 6: D-erythro-1-(Imidazol-4-yl)glycerol 3-phosphate => 3-(Imidazol-4-yl)-2-oxopropyl phosphate. D-erythro-1-(Imidazol-4-yl)glycerol 3-phosphate <=> 3-(Imidazol-4-yl)-2-oxopropyl phosphate + H2O (R03457, EC 4.2.1.19). Catalysed by imidazoleglycerol-phosphate dehydratase: hisB (LK422_08585).
Step 7: 3-(Imidazol-4-yl)-2-oxopropyl phosphate <=> L-Histidinol phosphate. L-Histidinol phosphate + 2-Oxoglutarate <=> 3-(Imidazol-4-yl)-2-oxopropyl phosphate + L-Glutamate (R03243, EC 2.6.1.9). Catalysed by histidinol-phosphate aminotransferase: hisC (LK422_14610).
Step 8: L-Histidinol phosphate => L-Histidinol. L-Histidinol phosphate + H2O <=> L-Histidinol + Orthophosphate (R03013, EC 3.1.3.15). Catalysed by histidinol-phosphatase (PHP family): LK422_12615.
Step 9: L-Histidinol => L-Histidinal. L-Histidinol + NAD+ <=> L-Histidinal + NADH + H+ (R03012, EC 1.1.1.23). Catalysed by histidinol dehydrogenase: hisD (LK422_08590).
Step 10: L-Histidinal => L-Histidine. L-Histidinal + H2O + NAD+ <=> L-Histidine + NADH + H+ (R01163, EC 1.1.1.23). Catalysed by histidinol dehydrogenase: hisD.

Further reactions
* Imidazole-4-acetaldehyde => Imidazole-4-acetate. Imidazole-4-acetaldehyde + NAD+ + H2O <=> Imidazole-4-acetate + NADH + H+ (R04065, EC 1.2.1.3). Catalysed by aldehyde dehydrogenase (NAD+): LK422_03805.
